Organism: Glycocaulis alkaliphilus. Proteins placed by automatic annotation (unreviewed entries).

Member: dTDP-4-dehydrorhamnose 3,5-epimerase (EC 5.1.3.13). Genes: X907_0929 (A0A3T0E836)
  dTDP-4-dehydro-6-deoxy-alpha-D-glucose = dTDP-4-dehydro-beta-L-rhamnose [RHEA:16969]
Member: dTDP-4-dehydrorhamnose reductase (EC 1.1.1.133). Genes: X907_0930 (A0A3T0E898)
  dTDP-beta-L-rhamnose + NADP(+) = dTDP-4-dehydro-beta-L-rhamnose + NADPH + H(+) [RHEA:21796]

Pathway: dTDP-L-rhamnose biosynthesis (carbohydrate biosynthesis) in Glycocaulis alkaliphilus.
